Organism: Tripterygium wilfordii
Source: MapMan bin assignment (PLAZA 5.0)

Genes assigned to this bin (3):
- TWI18G0492
- TWI18G0766
- TWI75G0804

MapMan bin: Vesicle trafficking > Golgi-ER retrograde trafficking > Coat protein I (COPI) coatomer machinery > coat protein complex > subunit beta2
Identifier: 22.2.1.1.2
Parent bin: Vesicle trafficking > Golgi-ER retrograde trafficking > Coat protein I (COPI) coatomer machinery > coat protein complex
